Protein modification > phosphorylation > protein aspartate phosphatase superfamily > FCP phosphatase families
Amborella trichopoda, MapMan bin assignment (PLAZA 5.0)

Identifier: 18.4.26.1
Parent bin: Protein modification > phosphorylation > protein aspartate phosphatase superfamily
Child terms with annotated genes: Protein modification > phosphorylation > protein aspartate phosphatase superfamily > FCP phosphatase families > subcluster B phosphatase (2); Protein modification > phosphorylation > protein aspartate phosphatase superfamily > FCP phosphatase families > subcluster D phosphatase (2); Protein modification > phosphorylation > protein aspartate phosphatase superfamily > FCP phosphatase families > subcluster E phosphatase (1); Protein modification > phosphorylation > protein aspartate phosphatase superfamily > FCP phosphatase families > subcluster G phosphatase (2); Protein modification > phosphorylation > protein aspartate phosphatase superfamily > FCP phosphatase families > subcluster H/CPL1-2 phosphatase (2); Protein modification > phosphorylation > protein aspartate phosphatase superfamily > FCP phosphatase families > subcluster H/CPL3-4 phosphatase (6); Protein modification > phosphorylation > protein aspartate phosphatase superfamily > FCP phosphatase families > subcluster I phosphatase (1); Protein modification > phosphorylation > protein aspartate phosphatase superfamily > FCP phosphatase families > subcluster J phosphatase (1)

Protein modification > phosphorylation > protein aspartate phosphatase superfamily > FCP phosphatase families > subcluster B phosphatase (2):
ATR0561G277, ATR0693G227

Protein modification > phosphorylation > protein aspartate phosphatase superfamily > FCP phosphatase families > subcluster D phosphatase (2):
- ATR0213G032
- ATR0582G163

Protein modification > phosphorylation > protein aspartate phosphatase superfamily > FCP phosphatase families > subcluster E phosphatase (1):
- ATR0681G312

Protein modification > phosphorylation > protein aspartate phosphatase superfamily > FCP phosphatase families > subcluster G phosphatase (2):
ATR0051G023, ATR0661G012

Protein modification > phosphorylation > protein aspartate phosphatase superfamily > FCP phosphatase families > subcluster H/CPL1-2 phosphatase (2):
ATR0680G135, ATR0618G329

Protein modification > phosphorylation > protein aspartate phosphatase superfamily > FCP phosphatase families > subcluster H/CPL3-4 phosphatase (6):
- ATR0219G029
- ATR0692G001
- ATR0776G031
- ATR0317G126
- ATR0739G104
- ATR0582G121

Protein modification > phosphorylation > protein aspartate phosphatase superfamily > FCP phosphatase families > subcluster I phosphatase (1):
- ATR0177G002

Protein modification > phosphorylation > protein aspartate phosphatase superfamily > FCP phosphatase families > subcluster J phosphatase (1):
ATR1134G078
